Glutathione biosynthesis in Edaphosphingomonas laterariae

Class: Sulfur metabolism. Proteins placed by automatic annotation (unreviewed entries).

Sub-pathway: glutathione from L-cysteine and L-glutamate
Step 2 of 2: glutathione synthase (EC 6.3.2.3). Genes: gshB (SAMN06295912_104147, A0A239DLW1)
  gamma-L-glutamyl-L-cysteine + glycine + ATP = glutathione + ADP + phosphate + H(+) [RHEA:13557]
